Thiamine diphosphate biosynthesis in Camellia sinensis

Class: Cofactor biosynthesis. Proteins placed by automatic annotation (unreviewed entries).

Sub-pathway: thiamine diphosphate from thiamine
Step 1 of 1: thiamine diphosphokinase (EC 2.7.6.2). Genes: HYC85_024877 (A0A7J7GBQ3)
  thiamine + ATP = thiamine diphosphate + AMP + H(+) [RHEA:11576]

Sub-pathway: thiamine phosphate from 4-amino-2-methyl-5-diphosphomethylpyrimidine and 4-methyl-5-(2-phosphoethyl)-thiazole
Step 1 of 1: thiamine phosphate synthase (EC 2.5.1.3). Genes: HYC85_009934 (A0A7J7HGG4)
  4-methyl-5-(2-phosphooxyethyl)-thiazole + 4-amino-2-methyl-5-(diphosphooxymethyl)pyrimidine + H(+) = thiamine phosphate + diphosphate [RHEA:22328]
  2-(2-carboxy-4-methylthiazol-5-yl)ethyl phosphate + 4-amino-2-methyl-5-(diphosphooxymethyl)pyrimidine + 2 H(+) = thiamine phosphate + CO2 + diphosphate [RHEA:47848]
  2-[(2R,5Z)-2-carboxy-4-methylthiazol-5(2H)-ylidene]ethyl phosphate + 4-amino-2-methyl-5-(diphosphooxymethyl)pyrimidine + 2 H(+) = thiamine phosphate + CO2 + diphosphate [RHEA:47844]
